Spliceosome - Rhinopithecus roxellana (golden snub-nosed monkey) (part 1 of 2)
KEGG pathway rro03040
Organism: Rhinopithecus roxellana (golden snub-nosed monkey) (Eukaryotes > Animals > Mammals > Primates)
The steps and any description are KEGG's general ones. This genome's genes are matched to them by orthology.
Class: Genetic Information Processing > Transcription

Genes:
HSPA8 (104656761): heat shock cognate 71 kDa protein [K03283]
HSPA1L (104659427): heat shock 70 kDa protein 1-like [K03283]
HSPA6 (104671954): LOW QUALITY PROTEIN: heat shock 70 kDa protein 6 [K03283]
104678130: heat shock 70 kDa protein 1 [K03283]
115892023: heat shock 70 kDa protein 1-like [K03283]
SNW1 (104677625): SNW domain-containing protein 1 isoform X2 [K06063]
PPIE (104654880): peptidyl-prolyl cis-trans isomerase E isoform X1 [K09564; EC 5.2.1.8]
PPIH (104669004): peptidyl-prolyl cis-trans isomerase H isoform X1 [K09567; EC 5.2.1.8]
PRPF19 (104679405): pre-mRNA-processing factor 19 [K10599; EC 2.3.2.27]
SNRPB (104674631): small nuclear ribonucleoprotein-associated proteins B and B' isoform X1 [K11086]
SNRPD1 (104655460): small nuclear ribonucleoprotein Sm D1 [K11087]
SNRPD3 (104672503): small nuclear ribonucleoprotein Sm D3 [K11088]
104682851: LOW QUALITY PROTEIN: small nuclear ribonucleoprotein Sm D3 [K11088]
SNRPA (104676103): U1 small nuclear ribonucleoprotein A [K11091]
SNRPA1 (104676796): U2 small nuclear ribonucleoprotein A' [K11092]
SNRNP70 (104667178): U1 small nuclear ribonucleoprotein 70 kDa isoform X1 [K11093]
SNRPB2 (104676599): U2 small nuclear ribonucleoprotein B'' [K11094]
104653910: U1 small nuclear ribonucleoprotein C [K11095]
104654342: U1 small nuclear ribonucleoprotein C [K11095]
104678043: U1 small nuclear ribonucleoprotein C [K11095]
SNRPC (104682843): U1 small nuclear ribonucleoprotein C isoform X1 [K11095]
115894517: U1 small nuclear ribonucleoprotein C [K11095]
SNRPD2 (104673431): small nuclear ribonucleoprotein Sm D2 [K11096]
104654160: small nuclear ribonucleoprotein E [K11097]
104654266: small nuclear ribonucleoprotein E [K11097]
SNRPE (104676527): small nuclear ribonucleoprotein E [K11097]
104657389: small nuclear ribonucleoprotein F-like [K11098]
SNRPF (104678576): small nuclear ribonucleoprotein F [K11098]
SNRPG (104661319): small nuclear ribonucleoprotein G isoform X1 [K11099]
115892398: small nuclear ribonucleoprotein G [K11099]
115893640: small nuclear ribonucleoprotein G [K11099]
115894826: small nuclear ribonucleoprotein G [K11099]
115897624: small nuclear ribonucleoprotein G [K11099]
115900282: small nuclear ribonucleoprotein G [K11099]
115900789: small nuclear ribonucleoprotein G [K11099]
SART1 (104664798): U4\/U6.U5 tri-snRNP-associated protein 1 isoform X1 [K11984]
LSM2 (104678133): U6 snRNA-associated Sm-like protein LSm2 [K12621]
LSM3 (104679026): U6 snRNA-associated Sm-like protein LSm3 [K12622]
LSM4 (104680616): U6 snRNA-associated Sm-like protein LSm4 [K12623]
LSM5 (104654253): U6 snRNA-associated Sm-like protein LSm5 isoform X1 [K12624]
104660005: U6 snRNA-associated Sm-like protein LSm5 [K12624]
104679365: U6 snRNA-associated Sm-like protein LSm5 [K12624]
104682016: U6 snRNA-associated Sm-like protein LSm5 [K12624]
LSM6 (104660860): U6 snRNA-associated Sm-like protein LSm6 [K12625]
LSM7 (104671387): U6 snRNA-associated Sm-like protein LSm7 [K12626]
104660775: U6 snRNA-associated Sm-like protein LSm8 [K12627]
LSM8 (104682623): LSM8 homolog, U6 small nuclear RNA associated [K12627]
PRPF4 (104667866): U4\/U6 small nuclear ribonucleoprotein Prp4 isoform X1 [K12662]
PPIL1 (104682883): peptidyl-prolyl cis-trans isomerase-like 1 [K12733; EC 5.2.1.8]
104659891: LOW QUALITY PROTEIN: heterogeneous nuclear ribonucleoprotein A1 [K12741]
104664279: heterogeneous nuclear ribonucleoprotein A1 [K12741]
104666883: LOW QUALITY PROTEIN: heterogeneous nuclear ribonucleoprotein A1 [K12741]
HNRNPA1 (104670566): heterogeneous nuclear ribonucleoprotein A1 [K12741]
104672408: LOW QUALITY PROTEIN: heterogeneous nuclear ribonucleoprotein A1 [K12741]
104676581: heterogeneous nuclear ribonucleoprotein A1-like [K12741]
HNRNPA3 (104677383): heterogeneous nuclear ribonucleoprotein A3 isoform X2 [K12741]
115893491: heterogeneous nuclear ribonucleoprotein A1-like [K12741]
115894306: heterogeneous nuclear ribonucleoprotein A1-like [K12741]
DDX46 (104659798): probable ATP-dependent RNA helicase DDX46 isoform X1 [K12811; EC 5.6.2.7]
DDX39B (104661907): spliceosome RNA helicase DDX39B [K12812; EC 5.6.2.7]
DHX16 (104666192): pre-mRNA-splicing factor ATP-dependent RNA helicase DHX16 isoform X1 [K12813; EC 5.6.2.6]
DHX38 (104654780): pre-mRNA-splicing factor ATP-dependent RNA helicase PRP16 [K12815; EC 5.6.2.6]
CDC40 (104664500): pre-mRNA-processing factor 17 [K12816]
PRPF18 (104664464): pre-mRNA-splicing factor 18 isoform X1 [K12817]
DHX8 (104672430): ATP-dependent RNA helicase DHX8 [K12818; EC 5.6.2.6]
SLU7 (104667495): pre-mRNA-splicing factor SLU7 [K12819]
DHX15 (104662087): pre-mRNA-splicing factor ATP-dependent RNA helicase DHX15 [K12820; EC 5.6.2.6]
PRPF40A (104669799): pre-mRNA-processing factor 40 homolog A isoform X2 [K12821]
PRPF40B (104679709): pre-mRNA-processing factor 40 homolog B isoform X1 [K12821]
RBM25 (104656191): RNA-binding protein 25 [K12822]
DDX5 (104675440): probable ATP-dependent RNA helicase DDX5 [K12823; EC 5.6.2.7]
TCERG1 (104674005): transcription elongation regulator 1 isoform X1 [K12824]
SF3A1 (104659520): splicing factor 3A subunit 1 [K12825]
SF3A2 (104671392): splicing factor 3A subunit 2 [K12826]
SF3A3 (104653631): splicing factor 3A subunit 3 [K12827]
SF3B1 (104676745): splicing factor 3B subunit 1 isoform X1 [K12828]
SF3B2 (104664790): splicing factor 3B subunit 2 isoform X1 [K12829]
SF3B3 (104677818): splicing factor 3B subunit 3 [K12830]
SF3B4 (104681093): splicing factor 3B subunit 4 [K12831]
SF3B5 (104661767): splicing factor 3B subunit 5 [K12832]
SF3B6 (104658449): splicing factor 3B subunit 6 [K12833]
PHF5A (104672311): PHD finger-like domain-containing protein 5A [K12834]
DDX42 (104675462): ATP-dependent RNA helicase DDX42 [K12835; EC 5.6.2.7]
U2AF1L4 (104667083): LOW QUALITY PROTEIN: splicing factor U2AF 26 kDa subunit [K12836]
104677998: splicing factor U2AF 35 kDa subunit isoform X1 [K12836]
U2AF2 (104674797): splicing factor U2AF 65 kDa subunit isoform X1 [K12837]
PUF60 (104671696): poly(U)-binding-splicing factor PUF60 isoform X1 [K12838]
SMNDC1 (104667768): survival of motor neuron-related-splicing factor 30 isoform X1 [K12839]
RBM17 (104664847): splicing factor 45 [K12840]
CHERP (104660996): calcium homeostasis endoplasmic reticulum protein isoform X3 [K12841]
U2SURP (104676460): U2 snRNP-associated SURP motif-containing protein isoform X4 [K12842]
PRPF3 (104681080): U4\/U6 small nuclear ribonucleoprotein Prp3 isoform X1 [K12843]
PRPF31 (104676019): U4\/U6 small nuclear ribonucleoprotein Prp31 [K12844]
SNU13 (104671607): NHP2-like protein 1 isoform X1 [K12845]
SNRNP27 (104665723): U4\/U6.U5 small nuclear ribonucleoprotein 27 kDa protein [K12846]
USP39 (104677052): U4\/U6.U5 tri-snRNP-associated protein 2 isoform X1 [K12847]
ZMAT2 (104681777): zinc finger matrin-type protein 2 [K12848]
PRPF38A (104669175): pre-mRNA-splicing factor 38A [K12849]
PRPF38B (104669842): pre-mRNA-splicing factor 38B isoform X1 [K12850]
EFTUD2 (104654729): 116 kDa U5 small nuclear ribonucleoprotein component isoform X1 [K12852]
SNRNP200 (104661456): U5 small nuclear ribonucleoprotein 200 kDa helicase [K12854; EC 5.6.2.6]
PRPF6 (104663904): pre-mRNA-processing factor 6 [K12855]
PRPF8 (104670317): pre-mRNA-processing-splicing factor 8 [K12856]
SNRNP40 (104654457): U5 small nuclear ribonucleoprotein 40 kDa protein [K12857]
DDX23 (104679735): probable ATP-dependent RNA helicase DDX23 [K12858; EC 5.6.2.7]
TXNL4A (104661402): thioredoxin-like protein 4A isoform X1 [K12859]
115895708: thioredoxin-like protein 4A isoform X1 [K12859]
CDC5L (104667380): cell division cycle 5-like protein [K12860]
BCAS2 (104669082): pre-mRNA-splicing factor SPF27 isoform X1 [K12861]
PLRG1 (104657128): pleiotropic regulator 1 [K12862]
CWC15 (104660267): spliceosome-associated protein CWC15 homolog [K12863]
CTNNBL1 (104655817): beta-catenin-like protein 1 [K12864]
PQBP1 (104661798): polyglutamine-binding protein 1 isoform X3 [K12865]
WBP11 (104666385): WW domain-binding protein 11 [K12866]
XAB2 (104679484): pre-mRNA-splicing factor SYF1 [K12867]
SYF2 (104656100): pre-mRNA-splicing factor SYF2 [K12868]
CRNKL1 (104666950): crooked neck-like protein 1 [K12869]
ISY1 (104655287): pre-mRNA-splicing factor ISY1 homolog [K12870]
CCDC12 (104671313): coiled-coil domain-containing protein 12 isoform X2 [K12871]
RBM22 (104670421): pre-mRNA-splicing factor RBM22 [K12872]
BUD31 (104672081): protein BUD31 homolog [K12873]
AQR (104665647): RNA helicase aquarius isoform X1 [K12874]
ACIN1 (104674147): apoptotic chromatin condensation inducer in the nucleus isoform X1 [K12875]
RBM8A (104671043): RNA-binding protein 8A isoform X1 [K12876]
104659628: protein mago nashi homolog 2-like [K12877]
MAGOHB (104668628): protein mago nashi homolog 2 [K12877]
MAGOH (104669313): protein mago nashi homolog [K12877]
115894574: protein mago nashi homolog 2 [K12877]
THOC1 (104655464): THO complex subunit 1 isoform X3 [K12878]
THOC2 (104655193): THO complex subunit 2 isoform X1 [K12879]
THOC3 (104681925): THO complex subunit 3 [K12880]
ALYREF (104655016): THO complex subunit 4 [K12881]
NCBP1 (104657781): nuclear cap-binding protein subunit 1 isoform X2 [K12882]
NCBP2 (104676372): nuclear cap-binding protein subunit 2 isoform X1 [K12883]
NCBP2L (115898630): nuclear cap-binding protein subunit 2-like [K12883]
104656262: heterogeneous nuclear ribonucleoprotein C isoform X4 [K12884]
115896880: heterogeneous nuclear ribonucleoprotein C-like [K12884]
RBMXL1 (104664602): RNA binding motif protein, X-linked-like-1 [K12885]
RBMX (104673734): RNA-binding motif protein, X chromosome isoform X1 [K12885]
104675603: LOW QUALITY PROTEIN: RNA-binding motif protein, X chromosome-like [K12885]
HNRNPK (104678689): heterogeneous nuclear ribonucleoprotein K isoform X1 [K12886]
HNRNPM (104682272): heterogeneous nuclear ribonucleoprotein M isoform X1 [K12887]
HNRNPU (104654196): heterogeneous nuclear ribonucleoprotein U isoform X1 [K12888]
104659327: poly(rC)-binding protein 1-like [K12889]
PCBP1 (115894358): poly(rC)-binding protein 1 [K12889]
SRSF1 (104669818): serine/arginine-rich splicing factor 1 [K12890]
104658616: serine/arginine-rich splicing factor 8-like [K12891]
104658617: serine/arginine-rich splicing factor 8 [K12891]
SRSF2 (104681260): serine/arginine-rich splicing factor 2 [K12891]
SRSF3 (104682878): serine/arginine-rich splicing factor 3 [K12892]
SRSF5 (104659643): serine/arginine-rich splicing factor 5 isoform X1 [K12893]
SRSF4 (104675686): serine/arginine-rich splicing factor 4 [K12893]
104678890: LOW QUALITY PROTEIN: serine/arginine-rich splicing factor 6 [K12893]
SRSF6 (115892771): serine/arginine-rich splicing factor 6 [K12893]
115892788: serine/arginine-rich splicing factor 6 [K12893]
SRSF7 (104663017): serine/arginine-rich splicing factor 7 isoform X1 [K12896]
TRA2A (104653979): transformer-2 protein homolog alpha isoform X1 [K12897]
TRA2B (104672748): transformer-2 protein homolog beta isoform X1 [K12897]
SRSF10 (104656116): serine\/arginine-rich splicing factor 10 isoform X1 [K12900]
EIF4A3 (104675243): eukaryotic initiation factor 4A-III [K13025; EC 5.6.2.7]
SF1 (104662850): splicing factor 1 isoform X1 [K13095]
FUS (104661574): RNA-binding protein FUS isoform X1 [K13098]
GPKOW (104661810): G-patch domain and KOW motifs-containing protein isoform X3 [K13101]
BUD13 (104668907): BUD13 homolog isoform X1 [K13106]
RBMX2 (104655385): RNA-binding motif protein, X-linked 2 [K13107]
SNIP1 (104653619): smad nuclear-interacting protein 1 [K13108]
THOC5 (104659254): THO complex subunit 5 homolog isoform X1 [K13174]
THOC6 (104672316): THO complex subunit 6 homolog isoform X1 [K13175]
THOC7 (104653847): THO complex subunit 7 homolog isoform X2 [K13176]
115892190: U1 spliceosomal RNA [K14276]
115892207: U1 spliceosomal RNA [K14276]
115892222: U1 spliceosomal RNA [K14276]
115892239: U1 spliceosomal RNA [K14276]
115892251: U1 spliceosomal RNA [K14276]
115892268: U1 spliceosomal RNA [K14276]
115892280: U1 spliceosomal RNA [K14276]
115892282: U1 spliceosomal RNA [K14276]
115892283: U1 spliceosomal RNA [K14276]
115892423: U1 spliceosomal RNA [K14276]
115892424: U1 spliceosomal RNA [K14276]
115892425: U1 spliceosomal RNA [K14276]
115892427: U1 spliceosomal RNA [K14276]
115892428: U1 spliceosomal RNA [K14276]
115892429: U1 spliceosomal RNA [K14276]
115892431: U1 spliceosomal RNA [K14276]
115892432: U1 spliceosomal RNA [K14276]
115893103: U1 spliceosomal RNA [K14276]
115893104: U1 spliceosomal RNA [K14276]
115893105: U1 spliceosomal RNA [K14276]
115893106: U1 spliceosomal RNA [K14276]
115893107: U1 spliceosomal RNA [K14276]
115893363: U1 spliceosomal RNA [K14276]
115893374: U1 spliceosomal RNA [K14276]
115893384: U1 spliceosomal RNA [K14276]
115893804: U1 spliceosomal RNA [K14276]
115893805: U1 spliceosomal RNA [K14276]
115893806: U1 spliceosomal RNA [K14276]
115894101: U1 spliceosomal RNA [K14276]
115894477: U1 spliceosomal RNA [K14276]
115894665: U1 spliceosomal RNA [K14276]
115894666: U1 spliceosomal RNA [K14276]
115894996: U1 spliceosomal RNA [K14276]
115895007: U1 spliceosomal RNA [K14276]
115895018: U1 spliceosomal RNA [K14276]
115895029: U1 spliceosomal RNA [K14276]
115895365: U1 spliceosomal RNA [K14276]
115895376: U1 spliceosomal RNA [K14276]
115895380: U1 spliceosomal RNA [K14276]
115895582: U1 spliceosomal RNA [K14276]
115895686: U1 spliceosomal RNA [K14276]
115895687: U1 spliceosomal RNA [K14276]
115895688: U1 spliceosomal RNA [K14276]
115895697: U1 spliceosomal RNA [K14276]
115895701: U1 spliceosomal RNA [K14276]
115895702: U1 spliceosomal RNA [K14276]
115895703: U1 spliceosomal RNA [K14276]
115895772: U1 spliceosomal RNA [K14276]
115895852: U1 spliceosomal RNA [K14276]
115896004: U1 spliceosomal RNA [K14276]
115896074: U1 spliceosomal RNA [K14276]
115896139: U1 spliceosomal RNA [K14276]
115896205: U1 spliceosomal RNA [K14276]
115896252: U1 spliceosomal RNA [K14276]
115896263: U1 spliceosomal RNA [K14276]
115896274: U1 spliceosomal RNA [K14276]
115896734: U1 spliceosomal RNA [K14276]
115896735: U1 spliceosomal RNA [K14276]
115896736: U1 spliceosomal RNA [K14276]
115896737: U1 spliceosomal RNA [K14276]
115896738: U1 spliceosomal RNA [K14276]
115896740: U1 spliceosomal RNA [K14276]
115897226: U1 spliceosomal RNA [K14276]
115897227: U1 spliceosomal RNA [K14276]
115897228: U1 spliceosomal RNA [K14276]
115897229: U1 spliceosomal RNA [K14276]
115897231: U1 spliceosomal RNA [K14276]
115897232: U1 spliceosomal RNA [K14276]
115897233: U1 spliceosomal RNA [K14276]
115897234: U1 spliceosomal RNA [K14276]
115897235: U1 spliceosomal RNA [K14276]
115897236: U1 spliceosomal RNA [K14276]
115897237: U1 spliceosomal RNA [K14276]
115897884: U1 spliceosomal RNA [K14276]
115897906: U1 spliceosomal RNA [K14276]
115897917: U1 spliceosomal RNA [K14276]
115897928: U1 spliceosomal RNA [K14276]
115897939: U1 spliceosomal RNA [K14276]
115897950: U1 spliceosomal RNA [K14276]
115897961: U1 spliceosomal RNA [K14276]
115898523: U1 spliceosomal RNA [K14276]
115898524: U1 spliceosomal RNA [K14276]
115898525: U1 spliceosomal RNA [K14276]
115898933: U1 spliceosomal RNA [K14276]
115898934: U1 spliceosomal RNA [K14276]
115898936: U1 spliceosomal RNA [K14276]
115898937: U1 spliceosomal RNA [K14276]
115898938: U1 spliceosomal RNA [K14276]
115899291: U1 spliceosomal RNA [K14276]
115899292: U1 spliceosomal RNA [K14276]
115899293: U1 spliceosomal RNA [K14276]
115899294: U1 spliceosomal RNA [K14276]
115899295: U1 spliceosomal RNA [K14276]
115899297: U1 spliceosomal RNA [K14276]
115899298: U1 spliceosomal RNA [K14276]
115899299: U1 spliceosomal RNA [K14276]
115899301: U1 spliceosomal RNA [K14276]
115899302: U1 spliceosomal RNA [K14276]
115899303: U1 spliceosomal RNA [K14276]
115899304: U1 spliceosomal RNA [K14276]
115899305: U1 spliceosomal RNA [K14276]
115899306: U1 spliceosomal RNA [K14276]
115899309: U1 spliceosomal RNA [K14276]
115899504: U1 spliceosomal RNA [K14276]
115899505: U1 spliceosomal RNA [K14276]
115899506: U1 spliceosomal RNA [K14276]
115899843: U1 spliceosomal RNA [K14276]
115899844: U1 spliceosomal RNA [K14276]
115899845: U1 spliceosomal RNA [K14276]
115900222: U1 spliceosomal RNA [K14276]
115900229: U1 spliceosomal RNA [K14276]
115900230: U1 spliceosomal RNA [K14276]
115900231: U1 spliceosomal RNA [K14276]
115900232: U1 spliceosomal RNA [K14276]
115900233: U1 spliceosomal RNA [K14276]
115900235: U1 spliceosomal RNA [K14276]
115900615: U1 spliceosomal RNA [K14276]
115900621: U1 spliceosomal RNA [K14276]
115900623: U1 spliceosomal RNA [K14276]
115892287: U2 spliceosomal RNA [K14277]
115892289: U2 spliceosomal RNA [K14277]
115892290: U2 spliceosomal RNA [K14277]
115892291: U2 spliceosomal RNA [K14277]
115892298: U2 spliceosomal RNA [K14277]
115892434: U2 spliceosomal RNA [K14277]
115892435: U2 spliceosomal RNA [K14277]
115893109: U2 spliceosomal RNA [K14277]
115893110: U2 spliceosomal RNA [K14277]
115893414: U2 spliceosomal RNA [K14277]
115893807: U2 spliceosomal RNA [K14277]
115893808: U2 spliceosomal RNA [K14277]
115893809: U2 spliceosomal RNA [K14277]
115893813: U2 spliceosomal RNA [K14277]
115894114: U2 spliceosomal RNA [K14277]
115894115: U2 spliceosomal RNA [K14277]
115894116: U2 spliceosomal RNA [K14277]
115894117: U2 spliceosomal RNA [K14277]
115894118: U2 spliceosomal RNA [K14277]
115894480: U2 spliceosomal RNA [K14277]
115894667: U2 spliceosomal RNA [K14277]
115895062: U2 spliceosomal RNA [K14277]
115895073: U2 spliceosomal RNA [K14277]
115895080: U2 spliceosomal RNA [K14277]
115896285: U2 spliceosomal RNA [K14277]
115896296: U2 spliceosomal RNA [K14277]
115896300: U2 spliceosomal RNA [K14277]
115896301: U2 spliceosomal RNA [K14277]
115896307: U2 spliceosomal RNA [K14277]
115896741: U2 spliceosomal RNA [K14277]
115896742: U2 spliceosomal RNA [K14277]
115896744: U2 spliceosomal RNA [K14277]
115896752: U2 spliceosomal RNA [K14277]
115897239: U2 spliceosomal RNA [K14277]
115897240: U2 spliceosomal RNA [K14277]
115897972: U2 spliceosomal RNA [K14277]
115897983: U2 spliceosomal RNA [K14277]
115897994: U2 spliceosomal RNA [K14277]
115898005: U2 spliceosomal RNA [K14277]
115898060: U2 spliceosomal RNA [K14277]
115898082: U2 spliceosomal RNA [K14277]
115898528: U2 spliceosomal RNA [K14277]
115898529: U2 spliceosomal RNA [K14277]
115898940: U2 spliceosomal RNA [K14277]
115898941: U2 spliceosomal RNA [K14277]
115899311: U2 spliceosomal RNA [K14277]
115899312: U2 spliceosomal RNA [K14277]
115899848: U2 spliceosomal RNA [K14277]
115899849: U2 spliceosomal RNA [K14277]
115900625: U2 spliceosomal RNA [K14277]
115900626: U2 spliceosomal RNA [K14277]
115892316: U4 spliceosomal RNA [K14278]
115892444: U4 spliceosomal RNA [K14278]
115893123: U4 spliceosomal RNA [K14278]
115893124: U4 spliceosomal RNA [K14278]
115893125: U4 spliceosomal RNA [K14278]
115893821: U4 spliceosomal RNA [K14278]
115894125: U4 spliceosomal RNA [K14278]
115894127: U4 spliceosomal RNA [K14278]
115894489: U4 spliceosomal RNA [K14278]
115894490: U4 spliceosomal RNA [K14278]
115894491: U4 spliceosomal RNA [K14278]
115894492: U4 spliceosomal RNA [K14278]
115894493: U4 spliceosomal RNA [K14278]
115894676: U4 spliceosomal RNA [K14278]
115894677: U4 spliceosomal RNA [K14278]
115895091: U4 spliceosomal RNA [K14278]
115895385: U4 spliceosomal RNA [K14278]
115895386: U4 spliceosomal RNA [K14278]
115895387: U4 spliceosomal RNA [K14278]
115895388: U4 spliceosomal RNA [K14278]
115895598: U4 spliceosomal RNA [K14278]
115895599: U4 spliceosomal RNA [K14278]
115896316: U4 spliceosomal RNA [K14278]
115896318: U4 spliceosomal RNA [K14278]
115896759: U4 spliceosomal RNA [K14278]
115896760: U4 spliceosomal RNA [K14278]
115896761: U4 spliceosomal RNA [K14278]
115896763: U4 spliceosomal RNA [K14278]
115896764: U4 spliceosomal RNA [K14278]
115897060: U4 spliceosomal RNA [K14278]
115897061: U4 spliceosomal RNA [K14278]
115897062: U4 spliceosomal RNA [K14278]
115897063: U4 spliceosomal RNA [K14278]
115897064: U4 spliceosomal RNA [K14278]
115897066: U4 spliceosomal RNA [K14278]
115897067: U4 spliceosomal RNA [K14278]
115897749: U4 spliceosomal RNA [K14278]
115897750: U4 spliceosomal RNA [K14278]
115897751: U4 spliceosomal RNA [K14278]
115897753: U4 spliceosomal RNA [K14278]
115898536: U4 spliceosomal RNA [K14278]
115898953: U4 spliceosomal RNA [K14278]
115898955: U4 spliceosomal RNA [K14278]
115898958: U4 spliceosomal RNA [K14278]
115899324: U4 spliceosomal RNA [K14278]
115899325: U4 spliceosomal RNA [K14278]
115899327: U4 spliceosomal RNA [K14278]
115899859: U4 spliceosomal RNA [K14278]
115900243: U4 spliceosomal RNA [K14278]
115900244: U4 spliceosomal RNA [K14278]
115900245: U4 spliceosomal RNA [K14278]
115900247: U4 spliceosomal RNA [K14278]
115900248: U4 spliceosomal RNA [K14278]
115900249: U4 spliceosomal RNA [K14278]
115900250: U4 spliceosomal RNA [K14278]
115892447: U5 spliceosomal RNA [K14279]
115892448: U5 spliceosomal RNA [K14279]
115892449: U5 spliceosomal RNA [K14279]
115892450: U5 spliceosomal RNA [K14279]
115893425: U5 spliceosomal RNA [K14279]
115894494: U5 spliceosomal RNA [K14279]
115895601: U5 spliceosomal RNA [K14279]
115895602: U5 spliceosomal RNA [K14279]
115895603: U5 spliceosomal RNA [K14279]
115896319: U5 spliceosomal RNA [K14279]
115896577: U5 spliceosomal RNA [K14279]
115897754: U5 spliceosomal RNA [K14279]
115897755: U5 spliceosomal RNA [K14279]
115898961: U5 spliceosomal RNA [K14279]
115899332: U5 spliceosomal RNA [K14279]
115899333: U5 spliceosomal RNA [K14279]
115899862: U5 spliceosomal RNA [K14279]
115899863: U5 spliceosomal RNA [K14279]
115900252: U5 spliceosomal RNA [K14279]
115900253: U5 spliceosomal RNA [K14279]
115900809: U5 spliceosomal RNA [K14279]
115900810: U5 spliceosomal RNA [K14279]
115892054: U6 spliceosomal RNA [K14280]
115892055: U6 spliceosomal RNA [K14280]
115892056: U6 spliceosomal RNA [K14280]
115892057: U6 spliceosomal RNA [K14280]
115892058: U6 spliceosomal RNA [K14280]
115892059: U6 spliceosomal RNA [K14280]
115892060: U6 spliceosomal RNA [K14280]
115892062: U6 spliceosomal RNA [K14280]
115892063: U6 spliceosomal RNA [K14280]
115892064: U6 spliceosomal RNA [K14280]
115892065: U6 spliceosomal RNA [K14280]
115892066: U6 spliceosomal RNA [K14280]
115892069: U6 spliceosomal RNA [K14280]
115892075: U6 spliceosomal RNA [K14280]
115892078: U6 spliceosomal RNA [K14280]
115892080: U6 spliceosomal RNA [K14280]
115892081: U6 spliceosomal RNA [K14280]
115892085: U6 spliceosomal RNA [K14280]
115892087: U6 spliceosomal RNA [K14280]
115892088: U6 spliceosomal RNA [K14280]
115892090: U6 spliceosomal RNA [K14280]
115892091: U6 spliceosomal RNA [K14280]
115892093: U6 spliceosomal RNA [K14280]
115892097: U6 spliceosomal RNA [K14280]
115892098: U6 spliceosomal RNA [K14280]
115892099: U6 spliceosomal RNA [K14280]
115892101: U6 spliceosomal RNA [K14280]
115892102: U6 spliceosomal RNA [K14280]
115892103: U6 spliceosomal RNA [K14280]
115892105: U6 spliceosomal RNA [K14280]
115892108: U6 spliceosomal RNA [K14280]
115892111: U6 spliceosomal RNA [K14280]
115892113: U6 spliceosomal RNA [K14280]
115892115: U6 spliceosomal RNA [K14280]
115892116: U6 spliceosomal RNA [K14280]
115892117: U6 spliceosomal RNA [K14280]
115892119: U6 spliceosomal RNA [K14280]
115892120: U6 spliceosomal RNA [K14280]
115892122: U6 spliceosomal RNA [K14280]
115892124: U6 spliceosomal RNA [K14280]
115892132: U6 spliceosomal RNA [K14280]
115892451: U6 spliceosomal RNA [K14280]
115892452: U6 spliceosomal RNA [K14280]
115892453: U6 spliceosomal RNA [K14280]
115892454: U6 spliceosomal RNA [K14280]
115892455: U6 spliceosomal RNA [K14280]
115892456: U6 spliceosomal RNA [K14280]
115892457: U6 spliceosomal RNA [K14280]
115892458: U6 spliceosomal RNA [K14280]
115892459: U6 spliceosomal RNA [K14280]
115892460: U6 spliceosomal RNA [K14280]
115892461: U6 spliceosomal RNA [K14280]
115892462: U6 spliceosomal RNA [K14280]
115892463: U6 spliceosomal RNA [K14280]
115892464: U6 spliceosomal RNA [K14280]
115892465: U6 spliceosomal RNA [K14280]
115892466: U6 spliceosomal RNA [K14280]
115892468: U6 spliceosomal RNA [K14280]
115892469: U6 spliceosomal RNA [K14280]
115892470: U6 spliceosomal RNA [K14280]
115892472: U6 spliceosomal RNA [K14280]
115892473: U6 spliceosomal RNA [K14280]
115892474: U6 spliceosomal RNA [K14280]
115892475: U6 spliceosomal RNA [K14280]
115892476: U6 spliceosomal RNA [K14280]
115892477: U6 spliceosomal RNA [K14280]
115892478: U6 spliceosomal RNA [K14280]
115892479: U6 spliceosomal RNA [K14280]
115892480: U6 spliceosomal RNA [K14280]
115892481: U6 spliceosomal RNA [K14280]
115892483: U6 spliceosomal RNA [K14280]
115892484: U6 spliceosomal RNA [K14280]
115892485: U6 spliceosomal RNA [K14280]
115892486: U6 spliceosomal RNA [K14280]
115892487: U6 spliceosomal RNA [K14280]
115892489: U6 spliceosomal RNA [K14280]
115892490: U6 spliceosomal RNA [K14280]
115892491: U6 spliceosomal RNA [K14280]
115892492: U6 spliceosomal RNA [K14280]
115892493: U6 spliceosomal RNA [K14280]
115892494: U6 spliceosomal RNA [K14280]
115892495: U6 spliceosomal RNA [K14280]
115892496: U6 spliceosomal RNA [K14280]
115892497: U6 spliceosomal RNA [K14280]
115892498: U6 spliceosomal RNA [K14280]
115892500: U6 spliceosomal RNA [K14280]
115892501: U6 spliceosomal RNA [K14280]
115892502: U6 spliceosomal RNA [K14280]
115892503: U6 spliceosomal RNA [K14280]
115892504: U6 spliceosomal RNA [K14280]
115892505: U6 spliceosomal RNA [K14280]
115892506: U6 spliceosomal RNA [K14280]
115892507: U6 spliceosomal RNA [K14280]
115892508: U6 spliceosomal RNA [K14280]
115892509: U6 spliceosomal RNA [K14280]
115892511: U6 spliceosomal RNA [K14280]
115892516: U6 spliceosomal RNA [K14280]
115892967: U6 spliceosomal RNA [K14280]
115892968: U6 spliceosomal RNA [K14280]
115892969: U6 spliceosomal RNA [K14280]
115892970: U6 spliceosomal RNA [K14280]
115892971: U6 spliceosomal RNA [K14280]
115892972: U6 spliceosomal RNA [K14280]
115892973: U6 spliceosomal RNA [K14280]
115892974: U6 spliceosomal RNA [K14280]
115892975: U6 spliceosomal RNA [K14280]
115892976: U6 spliceosomal RNA [K14280]
115892977: U6 spliceosomal RNA [K14280]
115892978: U6 spliceosomal RNA [K14280]
115892979: U6 spliceosomal RNA [K14280]
115892980: U6 spliceosomal RNA [K14280]
115892981: U6 spliceosomal RNA [K14280]
115892982: U6 spliceosomal RNA [K14280]
115892983: U6 spliceosomal RNA [K14280]
115892984: U6 spliceosomal RNA [K14280]
115892985: U6 spliceosomal RNA [K14280]
115892986: U6 spliceosomal RNA [K14280]
115892987: U6 spliceosomal RNA [K14280]
115892988: U6 spliceosomal RNA [K14280]
115892989: U6 spliceosomal RNA [K14280]
115892990: U6 spliceosomal RNA [K14280]
115892991: U6 spliceosomal RNA [K14280]
115892992: U6 spliceosomal RNA [K14280]
115892993: U6 spliceosomal RNA [K14280]
115892994: U6 spliceosomal RNA [K14280]
115892995: U6 spliceosomal RNA [K14280]
115892996: U6 spliceosomal RNA [K14280]
115892997: U6 spliceosomal RNA [K14280]
115892998: U6 spliceosomal RNA [K14280]
115893001: U6 spliceosomal RNA [K14280]
115893002: U6 spliceosomal RNA [K14280]
115893003: U6 spliceosomal RNA [K14280]
115893004: U6 spliceosomal RNA [K14280]
115893005: U6 spliceosomal RNA [K14280]
115893006: U6 spliceosomal RNA [K14280]
115893007: U6 spliceosomal RNA [K14280]
115893008: U6 spliceosomal RNA [K14280]
115893009: U6 spliceosomal RNA [K14280]
115893010: U6 spliceosomal RNA [K14280]
115893012: U6 spliceosomal RNA [K14280]
115893013: U6 spliceosomal RNA [K14280]
115893014: U6 spliceosomal RNA [K14280]
115893017: U6 spliceosomal RNA [K14280]
115893018: U6 spliceosomal RNA [K14280]
115893019: U6 spliceosomal RNA [K14280]
115893021: U6 spliceosomal RNA [K14280]
115893022: U6 spliceosomal RNA [K14280]
115893023: U6 spliceosomal RNA [K14280]
115893024: U6 spliceosomal RNA [K14280]
115893126: U6 spliceosomal RNA [K14280]
115893127: U6 spliceosomal RNA [K14280]
115893128: U6 spliceosomal RNA [K14280]
115893129: U6 spliceosomal RNA [K14280]
115893130: U6 spliceosomal RNA [K14280]
115893131: U6 spliceosomal RNA [K14280]
115893308: U6 spliceosomal RNA [K14280]
115893309: U6 spliceosomal RNA [K14280]
115893310: U6 spliceosomal RNA [K14280]
115893311: U6 spliceosomal RNA [K14280]
115893312: U6 spliceosomal RNA [K14280]
115893313: U6 spliceosomal RNA [K14280]
115893314: U6 spliceosomal RNA [K14280]
115893315: U6 spliceosomal RNA [K14280]
115893316: U6 spliceosomal RNA [K14280]
115893317: U6 spliceosomal RNA [K14280]
115893318: U6 spliceosomal RNA [K14280]
115893320: U6 spliceosomal RNA [K14280]
115893321: U6 spliceosomal RNA [K14280]
115893322: U6 spliceosomal RNA [K14280]
115893323: U6 spliceosomal RNA [K14280]
115893324: U6 spliceosomal RNA [K14280]
115893325: U6 spliceosomal RNA [K14280]
115893326: U6 spliceosomal RNA [K14280]
115893327: U6 spliceosomal RNA [K14280]
115893328: U6 spliceosomal RNA [K14280]
115893329: U6 spliceosomal RNA [K14280]
115893331: U6 spliceosomal RNA [K14280]
115893332: U6 spliceosomal RNA [K14280]
115893333: U6 spliceosomal RNA [K14280]
115893334: U6 spliceosomal RNA [K14280]
115893335: U6 spliceosomal RNA [K14280]
115893336: U6 spliceosomal RNA [K14280]
115893337: U6 spliceosomal RNA [K14280]
115893426: U6 spliceosomal RNA [K14280]
115893427: U6 spliceosomal RNA [K14280]
115893428: U6 spliceosomal RNA [K14280]
115893429: U6 spliceosomal RNA [K14280]
115893430: U6 spliceosomal RNA [K14280]
115893431: U6 spliceosomal RNA [K14280]
115893432: U6 spliceosomal RNA [K14280]
115893433: U6 spliceosomal RNA [K14280]
115893434: U6 spliceosomal RNA [K14280]
115893435: U6 spliceosomal RNA [K14280]
115893436: U6 spliceosomal RNA [K14280]
115893437: U6 spliceosomal RNA [K14280]
115893438: U6 spliceosomal RNA [K14280]
115893439: U6 spliceosomal RNA [K14280]
115893440: U6 spliceosomal RNA [K14280]
115893441: U6 spliceosomal RNA [K14280]
115893442: U6 spliceosomal RNA [K14280]
115893443: U6 spliceosomal RNA [K14280]
115893445: U6 spliceosomal RNA [K14280]
115893446: U6 spliceosomal RNA [K14280]
115893447: U6 spliceosomal RNA [K14280]
115893693: U6 spliceosomal RNA [K14280]
115893694: U6 spliceosomal RNA [K14280]
115893695: U6 spliceosomal RNA [K14280]
115893696: U6 spliceosomal RNA [K14280]
115893697: U6 spliceosomal RNA [K14280]
115893698: U6 spliceosomal RNA [K14280]
115893699: U6 spliceosomal RNA [K14280]
115893700: U6 spliceosomal RNA [K14280]
115893701: U6 spliceosomal RNA [K14280]
115893702: U6 spliceosomal RNA [K14280]
115893704: U6 spliceosomal RNA [K14280]
115893705: U6 spliceosomal RNA [K14280]
115893706: U6 spliceosomal RNA [K14280]
115893707: U6 spliceosomal RNA [K14280]
115893708: U6 spliceosomal RNA [K14280]
115893709: U6 spliceosomal RNA [K14280]
115893710: U6 spliceosomal RNA [K14280]
115893711: U6 spliceosomal RNA [K14280]
115893712: U6 spliceosomal RNA [K14280]
115893714: U6 spliceosomal RNA [K14280]
115893715: U6 spliceosomal RNA [K14280]
115893716: U6 spliceosomal RNA [K14280]
115893717: U6 spliceosomal RNA [K14280]
115893718: U6 spliceosomal RNA [K14280]
115893719: U6 spliceosomal RNA [K14280]
115893721: U6 spliceosomal RNA [K14280]
115893722: U6 spliceosomal RNA [K14280]
115893724: U6 spliceosomal RNA [K14280]
115893725: U6 spliceosomal RNA [K14280]
115893726: U6 spliceosomal RNA [K14280]
115893727: U6 spliceosomal RNA [K14280]
115893730: U6 spliceosomal RNA [K14280]
115893831: U6 spliceosomal RNA [K14280]
115893832: U6 spliceosomal RNA [K14280]
115893833: U6 spliceosomal RNA [K14280]
115893834: U6 spliceosomal RNA [K14280]
115893835: U6 spliceosomal RNA [K14280]
115894046: U6 spliceosomal RNA [K14280]
115894047: U6 spliceosomal RNA [K14280]
115894048: U6 spliceosomal RNA [K14280]
115894049: U6 spliceosomal RNA [K14280]
115894050: U6 spliceosomal RNA [K14280]
115894051: U6 spliceosomal RNA [K14280]
115894052: U6 spliceosomal RNA [K14280]
115894053: U6 spliceosomal RNA [K14280]
115894054: U6 spliceosomal RNA [K14280]
115894055: U6 spliceosomal RNA [K14280]
115894057: U6 spliceosomal RNA [K14280]
115894058: U6 spliceosomal RNA [K14280]
115894059: U6 spliceosomal RNA [K14280]
115894060: U6 spliceosomal RNA [K14280]
115894128: U6 spliceosomal RNA [K14280]
115894129: U6 spliceosomal RNA [K14280]
115894130: U6 spliceosomal RNA [K14280]
115894131: U6 spliceosomal RNA [K14280]
115894132: U6 spliceosomal RNA [K14280]
115894133: U6 spliceosomal RNA [K14280]
115894134: U6 spliceosomal RNA [K14280]
115894135: U6 spliceosomal RNA [K14280]
115894136: U6 spliceosomal RNA [K14280]
115894137: U6 spliceosomal RNA [K14280]
115894138: U6 spliceosomal RNA [K14280]
115894139: U6 spliceosomal RNA [K14280]
115894140: U6 spliceosomal RNA [K14280]
115894141: U6 spliceosomal RNA [K14280]
115894142: U6 spliceosomal RNA [K14280]
115894143: U6 spliceosomal RNA [K14280]
115894144: U6 spliceosomal RNA [K14280]
115894145: U6 spliceosomal RNA [K14280]
115894146: U6 spliceosomal RNA [K14280]
115894148: U6 spliceosomal RNA [K14280]
115894149: U6 spliceosomal RNA [K14280]
115894150: U6 spliceosomal RNA [K14280]
115894151: U6 spliceosomal RNA [K14280]
115894383: U6 spliceosomal RNA [K14280]
115894384: U6 spliceosomal RNA [K14280]
115894385: U6 spliceosomal RNA [K14280]
115894386: U6 spliceosomal RNA [K14280]
115894387: U6 spliceosomal RNA [K14280]
115894388: U6 spliceosomal RNA [K14280]
115894389: U6 spliceosomal RNA [K14280]
115894391: U6 spliceosomal RNA [K14280]
115894392: U6 spliceosomal RNA [K14280]
115894393: U6 spliceosomal RNA [K14280]
115894395: U6 spliceosomal RNA [K14280]
115894396: U6 spliceosomal RNA [K14280]
115894397: U6 spliceosomal RNA [K14280]
115894399: U6 spliceosomal RNA [K14280]
115894400: U6 spliceosomal RNA [K14280]
115894401: U6 spliceosomal RNA [K14280]
115894405: U6 spliceosomal RNA [K14280]
115894406: U6 spliceosomal RNA [K14280]
115894407: U6 spliceosomal RNA [K14280]
115894409: U6 spliceosomal RNA [K14280]
115894410: U6 spliceosomal RNA [K14280]
115894412: U6 spliceosomal RNA [K14280]
115894413: U6 spliceosomal RNA [K14280]
115894414: U6 spliceosomal RNA [K14280]
115894416: U6 spliceosomal RNA [K14280]
115894495: U6 spliceosomal RNA [K14280]
115894496: U6 spliceosomal RNA [K14280]
